EMBL GEMs Sphingobium yanoikuyae ATCC 51230: Transport, Inner Membrane
Organism: Sphingobium yanoikuyae ATCC 51230
151 reactions and 62 genes.
The model file names no subsystems; reactions are grouped by the subsystem or pathway that their identifiers have in BiGG, VMH, KEGG or MetaCyc, so a group may be only a fragment of its pathway.

- ATP [cytosol] + H2O [cytosol] + 1,4-alpha-D-glucan [periplasm] => 1,4-alpha-D-glucan [cytosol] + ADP [cytosol] + H+ [cytosol] + Phosphate [cytosol]. 1,4-alpha-D-glucan transport via ABC system (periplasm), no gene assigned.
- 2-dodecanoyl-sn-glycerol 3-phosphate [periplasm] => 2-dodecanoyl-sn-glycerol 3-phosphate [cytosol]. 2-Acyl-sn-glycero-3-phosphatidate (n-C12:0) transporter via facilitated diffusion (periplasm), no gene assigned.
- 2-tetradecanoyl-sn-glycerol 3-phosphate [periplasm] => 2-tetradecanoyl-sn-glycerol 3-phosphate [cytosol]. 2-Acyl-sn-glycero-3-phosphatidate (n-C14:0) transporter via facilitated diffusion (periplasm), no gene assigned.
- 2-tetradec-7-enoyl-sn-glycerol 3-phosphate [periplasm] => 2-tetradec-7-enoyl-sn-glycerol 3-phosphate [cytosol]. 2-Acyl-sn-glycero-3-phosphatidate (n-C14:1) transporter via facilitated diffusion (periplasm), no gene assigned.
- 2-hexadecanoyl-sn-glycerol 3-phosphate [periplasm] => 2-hexadecanoyl-sn-glycerol 3-phosphate [cytosol]. 2-Acyl-sn-glycero-3-phosphatidate (n-C16:0) transporter via facilitated diffusion (periplasm), no gene assigned.
- 2-hexadec-9-enoyl-sn-glycerol 3-phosphate [periplasm] => 2-hexadec-9-enoyl-sn-glycerol 3-phosphate [cytosol]. 2-Acyl-sn-glycero-3-phosphatidate (n-C16:1) transporter via facilitated diffusion (periplasm), no gene assigned.
- 2-octadecanoyl-sn-glycerol 3-phosphate [periplasm] => 2-octadecanoyl-sn-glycerol 3-phosphate [cytosol]. 2-Acyl-sn-glycero-3-phosphatidate (n-C18:0) transporter via facilitated diffusion (periplasm), no gene assigned.
- 2-octadec-11-enoyl-sn-glycerol 3-phosphate [periplasm] => 2-octadec-11-enoyl-sn-glycerol 3-phosphate [cytosol]. 2-Acyl-sn-glycero-3-phosphatidate (n-C18:1) transporter via facilitated diffusion (periplasm), no gene assigned.
- 2-Acyl-sn-glycero-3-phosphoethanolamine (n-C12:0) [periplasm] => 2-Acyl-sn-glycero-3-phosphoethanolamine (n-C12:0) [cytosol]. 2-Acyl-sn-glycero-3-phosphoethanolamine (n-C12:0) transporter via facilitated diffusion (periplasm), no gene assigned.
- 2-Acyl-sn-glycero-3-phosphoethanolamine (n-C14:0) [periplasm] => 2-Acyl-sn-glycero-3-phosphoethanolamine (n-C14:0) [cytosol]. 2-Acyl-sn-glycero-3-phosphoethanolamine (n-C14:0) transporter via facilitated diffusion (periplasm), no gene assigned.
- 2-Acyl-sn-glycero-3-phosphoethanolamine (n-C14:1) [periplasm] => 2-Acyl-sn-glycero-3-phosphoethanolamine (n-C14:1) [cytosol]. 2-Acyl-sn-glycero-3-phosphoethanolamine (n-C14:1) transporter via facilitated diffusion (periplasm), no gene assigned.
- 2-Acyl-sn-glycero-3-phosphoethanolamine (n-C16:0) [periplasm] => 2-Acyl-sn-glycero-3-phosphoethanolamine (n-C16:0) [cytosol]. 2-Acyl-sn-glycero-3-phosphoethanolamine (n-C16:0) transporter via facilitated diffusion (periplasm), no gene assigned.
- 2-Acyl-sn-glycero-3-phosphoethanolamine (n-C16:1) [periplasm] => 2-Acyl-sn-glycero-3-phosphoethanolamine (n-C16:1) [cytosol]. 2-Acyl-sn-glycero-3-phosphoethanolamine (n-C16:1) transporter via facilitated diffusion (periplasm), no gene assigned.
- 2-Acyl-sn-glycero-3-phosphoethanolamine (n-C18:0) [periplasm] => 2-Acyl-sn-glycero-3-phosphoethanolamine (n-C18:0) [cytosol]. 2-Acyl-sn-glycero-3-phosphoethanolamine (n-C18:0) transporter via facilitated diffusion (periplasm), no gene assigned.
- 2-Acyl-sn-glycero-3-phosphoethanolamine (n-C18:1) [periplasm] => 2-Acyl-sn-glycero-3-phosphoethanolamine (n-C18:1) [cytosol]. 2-Acyl-sn-glycero-3-phosphoethanolamine (n-C18:1) transporter via facilitated diffusion (periplasm), no gene assigned.
- 2-Acyl-sn-glycero-3-phosphoglycerol (n-C12:0) [periplasm] => 2-Acyl-sn-glycero-3-phosphoglycerol (n-C12:0) [cytosol]. 2-Acyl-sn-glycero-3-phosphoglycerol (n-C12:0) transporter via facilitated diffusion (periplasm), no gene assigned.
- 2-Acyl-sn-glycero-3-phosphoglycerol (n-C14:0) [periplasm] => 2-Acyl-sn-glycero-3-phosphoglycerol (n-C14:0) [cytosol]. 2-Acyl-sn-glycero-3-phosphoglycerol (n-C14:0) transporter via facilitated diffusion (periplasm), no gene assigned.
- 2-Acyl-sn-glycero-3-phosphoglycerol (n-C14:1) [periplasm] => 2-Acyl-sn-glycero-3-phosphoglycerol (n-C14:1) [cytosol]. 2-Acyl-sn-glycero-3-phosphoglycerol (n-C14:1) transporter via facilitated diffusion (periplasm), no gene assigned.
- 2-Acyl-sn-glycero-3-phosphoglycerol (n-C16:0) [periplasm] => 2-Acyl-sn-glycero-3-phosphoglycerol (n-C16:0) [cytosol]. 2-Acyl-sn-glycero-3-phosphoglycerol (n-C16:0) transporter via facilitated diffusion (periplasm), no gene assigned.
- 2-Acyl-sn-glycero-3-phosphoglycerol (n-C16:1) [periplasm] => 2-Acyl-sn-glycero-3-phosphoglycerol (n-C16:1) [cytosol]. 2-Acyl-sn-glycero-3-phosphoglycerol (n-C16:1) transporter via facilitated diffusion (periplasm), no gene assigned.
- 2-Acyl-sn-glycero-3-phosphoglycerol (n-C18:0) [periplasm] => 2-Acyl-sn-glycero-3-phosphoglycerol (n-C18:0) [cytosol]. 2-Acyl-sn-glycero-3-phosphoglycerol (n-C18:0) transporter via facilitated diffusion (periplasm), no gene assigned.
- 2-Acyl-sn-glycero-3-phosphoglycerol (n-C18:1) [periplasm] => 2-Acyl-sn-glycero-3-phosphoglycerol (n-C18:1) [cytosol]. 2-Acyl-sn-glycero-3-phosphoglycerol (n-C18:1) transporter via facilitated diffusion (periplasm), no gene assigned.
- H+ [periplasm] + 3,4-Dihydroxybenzoate [periplasm] <=> H+ [cytosol] + 3,4-Dihydroxybenzoate [cytosol]. 3,4DHBZ1t LPAREN pp RPAREN, encoded by WP_004207113.1.
- H+ [periplasm] + 3-Methylbutanoic acid [periplasm] => H+ [cytosol] + 3-Methylbutanoic acid [cytosol]. H+/Isovalerate symport (periplasm), no gene assigned.
- H+ [periplasm] + 4-Hydroxybenzaldehyde [periplasm] => H+ [cytosol] + 4-Hydroxybenzaldehyde [cytosol]. 4-hydroxybenzoaldehyde transport in via proton symport  (periplasm), no gene assigned.
- H+ [periplasm] + 4-Hydroxyphenylacetate [periplasm] => H+ [cytosol] + 4-Hydroxyphenylacetate [cytosol]. 4 hydroxyphenylacetate transport in via proton symport periplasm, encoded by WP_004212453.1 or WP_037490743.1.
- Phosphoenolpyruvate [cytosol] + N-Acetyl-D-glucosamine [periplasm] => N-Acetyl-D-glucosamine 6-phosphate [cytosol] + Pyruvate [cytosol]. N-Acetyl-D-glucosamine transport via PEP:Pyr PTS  (periplasm), encoded by ptsP [WP_004208020_1] and A6768_RS15630 [WP_004208085_1] and WP_004212458.1.
- Acetate [periplasm] + H+ [periplasm] <=> Acetate [cytosol] + H+ [cytosol]. Acetate reversible transport via proton symport (periplasm), encoded by WP_004207202.1.
- Acetate [periplasm] + Sodium [periplasm] <=> Acetate [cytosol] + Sodium [cytosol]. Na+/Acetate symport (periplasm), encoded by WP_004210137.1.
- Adenine [periplasm] + H+ [periplasm] <=> Adenine [cytosol] + H+ [cytosol]. Adenine transport via proton symport (reversible) (periplasm), encoded by WP_004212591.1.
- 2-Oxoglutarate [periplasm] + H+ [periplasm] <=> 2-Oxoglutarate [cytosol] + H+ [cytosol]. 2-oxoglutarate reversible transport via symport (periplasm), encoded by WP_004207124.1 or WP_004210891.1.
- Agmatine [cytosol] + L-Arginine [periplasm] <=> L-Arginine [cytosol] + Agmatine [periplasm]. Arginine/agmatine antiport (periplasm), encoded by WP_004210203.1.
- Arsenite [cytosol] + Sodium [periplasm] => Sodium [cytosol] + Arsenite [periplasm]. Arsenite transporter via sodium antiport (periplasm), encoded by WP_004210521.1.
- L-Aspartate [periplasm] + 2 H+ [periplasm] => L-Aspartate [cytosol] + 2 H+ [cytosol]. Aspartate transport via proton symport (2 H) (periplasm), encoded by WP_004207202.1 or A6768_RS15890 [WP_004208144_1].
- L-Aspartate [periplasm] + H+ [periplasm] => L-Aspartate [cytosol] + H+ [cytosol]. L-aspartate transport in via proton symport (periplasm), encoded by WP_004209751.1 or A6768_RS23580 [WP_004209753_1].
- ATP [cytosol] + H2O [cytosol] + Butanesulfonate [periplasm] => ADP [cytosol] + Butanesulfonate [cytosol] + H+ [cytosol] + Phosphate [cytosol]. Butanesulfonate transport via ABC system (periplasm), encoded by (WP_004207515.1 and WP_004207519.1 and WP_004207520.1) or (WP_004207519.1 and WP_004207520.1 and WP_004207524.1).
- H+ [periplasm] + Benzyl alcohol [periplasm] => H+ [cytosol] + Benzyl alcohol [cytosol]. Benzyl alcohol transport in via proton symport (periplasm), no gene assigned.
- H+ [periplasm] + Benzoate [periplasm] => H+ [cytosol] + Benzoate [cytosol]. Benzoate transport in via proton symport (periplasm), encoded by WP_004207202.1.
- ATP [cytosol] + H2O [cytosol] + Calcium [periplasm] => ADP [cytosol] + Calcium [cytosol] + H+ [cytosol] + Phosphate [cytosol]. Calcium transport via ABC system (periplasm) (EC 3.6.3.8), encoded by WP_004208407.1.
- Cadmium [cytosol] + H+ [periplasm] + Potassium [periplasm] => H+ [cytosol] + Potassium [cytosol] + Cadmium [periplasm]. Cadmium (Cd+2) transport out via proton antiport (periplasm), encoded by WP_004210789.1 and WP_004212877.1 and WP_004212878.1 and WP_004212987.1.
- ATP [cytosol] + H2O [cytosol] + Cys-Gly [periplasm] => ADP [cytosol] + Cys-Gly [cytosol] + H+ [cytosol] + Phosphate [cytosol]. L-Cysteinylglycine (Cys-Gly) transport via ABC system (periplasm), no gene assigned.
- Citrate [periplasm] + H+ [periplasm] => Citrate [cytosol] + H+ [cytosol]. CITt kt, encoded by WP_004208055.1.
- CO2 [periplasm] <=> CO2 [cytosol]. CO2 transporter via diffusion (periplasm), spontaneous (no gene).
- Co2+ [cytosol] + H+ [periplasm] + Potassium [periplasm] => H+ [cytosol] + Potassium [cytosol] + Co2+ [periplasm]. Cobalt transport out via proton antiporter (periplasm), encoded by WP_004210789.1 and WP_004212877.1 and WP_004212878.1 and WP_004212987.1.
- L-Carnitine [periplasm] + H+ [periplasm] <=> L-Carnitine [cytosol] + H+ [cytosol]. L-carnitine outward transport (H+ antiport), encoded by WP_037490453.1.
- ATP [cytosol] + H2O [cytosol] + Crotonobetaine [periplasm] => ADP [cytosol] + Crotonobetaine [cytosol] + H+ [cytosol] + Phosphate [cytosol]. Crotonobetaine transport via ABC system (periplasm), no gene assigned.
- Crotonobetaine [periplasm] + H+ [periplasm] <=> Crotonobetaine [cytosol] + H+ [cytosol]. Cronobetaine outward transport (H+ antiport), encoded by WP_037490453.1.
- D-Alanine [periplasm] + H+ [periplasm] => D-Alanine [cytosol] + H+ [cytosol]. D-alanine transport in via proton symport (periplasm), no gene assigned.
- H+ [periplasm] + D Arabinose [cytosol] => H+ [cytosol] + D Arabinose [periplasm]. D-arabinose transport via proton antiport (periplasm), encoded by WP_004208225.1 or WP_004212549.1.
- ATP [cytosol] + H2O [cytosol] + Ethanesulfonate [periplasm] => ADP [cytosol] + Ethanesulfonate [cytosol] + H+ [cytosol] + Phosphate [cytosol]. Ethanesulfonate transport via ABC system (periplasm), encoded by (WP_004207515.1 and WP_004207519.1 and WP_004207520.1) or (WP_004207519.1 and WP_004207520.1 and WP_004207524.1).
- Ethanol [periplasm] <=> Ethanol [cytosol]. Ethanol reversible transport via diffusion (periplasm), spontaneous (no gene).
- ATP [cytosol] + CoA [cytosol] + H+ [periplasm] + Isobutyrate [periplasm] => AMP [cytosol] + H+ [cytosol] + Diphosphate [cytosol] + Isobutyryl-CoA [cytosol]. Fatty-acid--CoA ligase (isobutanoate transport via vectoral Co-A coupling), encoded by WP_004212149.1.
- ATP [cytosol] + CoA [cytosol] + Butyrate (n-C4:0) [periplasm] + H+ [periplasm] => AMP [cytosol] + Butanoyl-CoA [cytosol] + H+ [cytosol] + Diphosphate [cytosol]. Fatty-acid--CoA ligase (butanoate transport via vectoral Co-A coupling), encoded by WP_004212149.1.
- ATP [cytosol] + CoA [cytosol] + H+ [periplasm] + 3-Methylbutanoic acid [periplasm] => AMP [cytosol] + H+ [cytosol] + Diphosphate [cytosol] + Isovaleryl-CoA [cytosol]. Fatty-acid--CoA ligase (isovalerate transport via vectoral Co-A coupling), encoded by WP_004212149.1.
- GTP [cytosol] + H2O [cytosol] + Fe3+ [periplasm] => Fe3+ [cytosol] + GDP [cytosol] + H+ [cytosol] + Phosphate [cytosol]. Iron (III) transport via ABC system (GTP) (periplasm), encoded by ychF [WP_004207317_1].
- ATP [cytosol] + Enterochelin [cytosol] + H2O [cytosol] => ADP [cytosol] + H+ [cytosol] + Phosphate [cytosol] + Enterochelin [periplasm]. Enterochelin transport2 via ABC system periplasm, encoded by WP_051156963.1.
- L-Fucose [periplasm] + H+ [periplasm] <=> L-Fucose [cytosol] + H+ [cytosol]. L-fucose transport via proton symport (periplasm), encoded by WP_004208380.1.
- Fumarate [periplasm] + 2 H+ [periplasm] => Fumarate [cytosol] + 2 H+ [cytosol]. Fumarate transport via proton symport (2 H) (periplasm), encoded by WP_004207202.1 or A6768_RS15890 [WP_004208144_1].
- ATP [cytosol] + H2O [cytosol] + Sn-Glycero-3-phosphoethanolamine [periplasm] => ADP [cytosol] + Sn-Glycero-3-phosphoethanolamine [cytosol] + H+ [cytosol] + Phosphate [cytosol]. Sn-glycerol-3-phosphoethanolamine transport via ABC system (periplasm), no gene assigned.
- ATP [cytosol] + H2O [cytosol] + Glycerophosphoglycerol [periplasm] => ADP [cytosol] + Glycerophosphoglycerol [cytosol] + H+ [cytosol] + Phosphate [cytosol]. Sn-glycerol-3-phosphoglycerol transport via ABC system (periplasm), no gene assigned.
- D-Galactarate [periplasm] + H+ [periplasm] <=> D-Galactarate [cytosol] + H+ [cytosol]. D-galactarte transport via proton symport, reversible (periplasm), encoded by WP_004207090.1.
- D-Galacturonate [periplasm] + H+ [periplasm] <=> D-Galacturonate [cytosol] + H+ [cytosol]. D-galacturonate transport via proton symport, reversible (periplasm), encoded by WP_004207760.1 or WP_004208927.1 or WP_004210633.1.
- D-Gluconate [periplasm] + H+ [periplasm] <=> D-Gluconate [cytosol] + H+ [cytosol]. D-gluconate transport via proton symport, reversible (periplasm), encoded by WP_004211035.1.
- D-Glucarate [periplasm] + H+ [periplasm] <=> D-Glucarate [cytosol] + H+ [cytosol]. D-glucarate transport via proton symport, reversible (periplasm), encoded by WP_004207090.1.
- D-Glucose [periplasm] + H+ [periplasm] => D-Glucose [cytosol] + H+ [cytosol]. D-glucose transport in via proton symport (periplasm), encoded by WP_004211417.1.
- D-Glucuronate [periplasm] + H+ [periplasm] <=> D-Glucuronate [cytosol] + H+ [cytosol]. D-glucuronate transport via proton symport, reversible (periplasm), encoded by WP_004207760.1 or WP_004208927.1 or WP_004210633.1.
- L-Glutamate [periplasm] + H+ [periplasm] <=> L-Glutamate [cytosol] + H+ [cytosol]. L-glutamate transport via proton symport, reversible (periplasm), encoded by WP_004209751.1 or A6768_RS23580 [WP_004209753_1].
- Glycine betaine [periplasm] + H+ [periplasm] => Glycine betaine [cytosol] + H+ [cytosol]. Glycine betaine transport via proton symport (periplasm), encoded by WP_037490453.1.
- ATP [cytosol] + H2O [cytosol] + Glycerol 3-phosphate [periplasm] => ADP [cytosol] + Glycerol 3-phosphate [cytosol] + H+ [cytosol] + Phosphate [cytosol]. Sn-Glycerol 3-phosphate transport via ABC system (periplasm) (EC 3.6.3.20), no gene assigned.
- (R)-Glycerate [periplasm] + H+ [periplasm] <=> (R)-Glycerate [cytosol] + H+ [cytosol]. D-glycerate transport via proton symport, reversible (periplasm), encoded by WP_004207090.1.
- Glycolate [periplasm] + H+ [periplasm] <=> Glycolate [cytosol] + H+ [cytosol]. Glycolate transport via proton symport, reversible (periplasm), no gene assigned.
- Glycolate [periplasm] + Sodium [periplasm] => Glycolate [cytosol] + Sodium [cytosol]. Glycolate transport via sodium symport (periplasm), encoded by WP_004210137.1.
- Glycerol [cytosol] <=> Glycerol [periplasm]. Glycerol transport via channel (periplasm), encoded by WP_047099721.1 (can also be spontaneous).
- H2O [periplasm] <=> H2O [cytosol]. H2O transport via diffusion (periplasm), encoded by WP_004211704.1 (can also be spontaneous).
- Hydrogen sulfide [cytosol] => Hydrogen sulfide [periplasm]. H2s transport (periplasm), spontaneous (no gene).
- H+ [periplasm] + Hexanoate (n-C6:0) [periplasm] <=> H+ [cytosol] + Hexanoate (n-C6:0) [cytosol]. Hexanoate transport via proton symport, reversible (periplasm), no gene assigned.
- ATP [cytosol] + H2O [cytosol] + Potassium [periplasm] => ADP [cytosol] + Potassium [cytosol] + Phosphate [cytosol] + H+ [periplasm]. H+/K+ gastric/non-gastric P-ATPase and ABC ATPase (periplasm) (EC 3.6.3.12), encoded by WP_004208481.1 and WP_004208482.1 and WP_004208483.1.
- L-Homoserine [cytosol] + H+ [periplasm] => H+ [cytosol] + L-Homoserine [periplasm]. L-homoserineserine efflux via proton symport, encoded by WP_004207690.1 or WP_004208918.1.
- H+ [periplasm] + Isocitrate [periplasm] <=> H+ [cytosol] + Isocitrate [cytosol]. ICITt kt, encoded by WP_004208055.1.
- ATP [cytosol] + H2O [cytosol] + Isethionic acid [periplasm] => ADP [cytosol] + H+ [cytosol] + Isethionic acid [cytosol] + Phosphate [cytosol]. Isethionate transport via ABC system (periplasm), encoded by (WP_004207515.1 and WP_004207519.1 and WP_004207520.1) or (WP_004207519.1 and WP_004207520.1 and WP_004207524.1).
- L-alanine-D-glutamate [periplasm] + H+ [periplasm] => L-alanine-D-glutamate [cytosol] + H+ [cytosol]. L-alanyl-D-glutamate transport in via proton symport (periplasm), encoded by WP_004211330.1 or WP_004212483.1.
- L-alanine-L-glutamate [periplasm] + H+ [periplasm] => L-alanine-L-glutamate [cytosol] + H+ [cytosol]. L-alanyl-L-glutamate transport in via proton symport (periplasm), encoded by WP_004211330.1 or WP_004212483.1.
- Lactose [cytosol] + H+ [periplasm] => H+ [cytosol] + Lactose [periplasm]. Lactose transport via proton aniport (periplasm), encoded by WP_004212549.1.
- L-Lysine [cytosol] + H+ [periplasm] => H+ [cytosol] + L-Lysine [periplasm]. L-lysine transport out via proton antiport (cytoplasm to periplasm), encoded by WP_004207323.1.
- 2 H+ [periplasm] + D-Malate [periplasm] => 2 H+ [cytosol] + D-Malate [cytosol]. D-Malate transport via proton symport (2 H) (periplasm), encoded by A6768_RS15890 [WP_004208144_1].
- 2 H+ [periplasm] + L-Malate [periplasm] => 2 H+ [cytosol] + L-Malate [cytosol]. Malate transport via proton symport (2 H) (periplasm), encoded by WP_004207202.1 or A6768_RS15890 [WP_004208144_1].
- Methanol [periplasm] <=> Methanol [cytosol]. Methanol reversible transport via diffusion (periplasm), spontaneous (no gene).
- ATP [cytosol] + H2O [cytosol] + Methanesulfonate [periplasm] => ADP [cytosol] + H+ [cytosol] + Methanesulfonate [cytosol] + Phosphate [cytosol]. Methanesulfonate transport via ABC system (periplasm), encoded by (WP_004207515.1 and WP_004207519.1 and WP_004207520.1) or (WP_004207519.1 and WP_004207520.1 and WP_004207524.1).
- Nickel [cytosol] + H+ [periplasm] + Potassium [periplasm] => H+ [cytosol] + Potassium [cytosol] + Nickel [periplasm]. Nickel transport out via antiport (periplasm), encoded by WP_004210789.1 and WP_004212877.1 and WP_004212878.1 and WP_004212987.1.
- 2 H+ [periplasm] + Oxaloacetate [periplasm] => 2 H+ [cytosol] + Oxaloacetate [cytosol]. Oxaloacetate transport via proton symport 2 H  periplasm, encoded by WP_004207690.1 or A6768_RS15890 [WP_004208144_1].
- 2 H+ [periplasm] + Orotate [periplasm] => 2 H+ [cytosol] + Orotate [cytosol]. Orotate transport via proton symport (2 H) (periplasm), encoded by A6768_RS15890 [WP_004208144_1].
- ATP [cytosol] + H2O [cytosol] + 1,2-didodecanoyl-sn-glycerol 3-phosphate [cytosol] => ADP [cytosol] + H+ [cytosol] + Phosphate [cytosol] + 1,2-didodecanoyl-sn-glycerol 3-phosphate [periplasm]. Phosphatidate transport via ABC system (n-C12:0, periplasm), encoded by WP_004209507.1 or WP_037490876.1.
- ATP [cytosol] + H2O [cytosol] + 1,2-ditetradecanoyl-sn-glycerol 3-phosphate [cytosol] => ADP [cytosol] + H+ [cytosol] + Phosphate [cytosol] + 1,2-ditetradecanoyl-sn-glycerol 3-phosphate [periplasm]. Phosphatidate transport via ABC system (n-C14:0, periplasm), encoded by WP_004209507.1 or WP_037490876.1.
- ATP [cytosol] + H2O [cytosol] + 1,2-ditetradec-7-enoyl-sn-glycerol 3-phosphate [cytosol] => ADP [cytosol] + H+ [cytosol] + Phosphate [cytosol] + 1,2-ditetradec-7-enoyl-sn-glycerol 3-phosphate [periplasm]. Phosphatidate transport via ABC system (n-C14:1, periplasm), encoded by WP_004209507.1 or WP_037490876.1.
- ATP [cytosol] + H2O [cytosol] + 1,2-dihexadecanoyl-sn-glycerol 3-phosphate [cytosol] => ADP [cytosol] + H+ [cytosol] + Phosphate [cytosol] + 1,2-dihexadecanoyl-sn-glycerol 3-phosphate [periplasm]. Phosphatidate transport via ABC system (n-C16:0, periplasm), encoded by WP_004209507.1 or WP_037490876.1.
- ATP [cytosol] + H2O [cytosol] + 1,2-dihexadec-9-enoyl-sn-glycerol 3-phosphate [cytosol] => ADP [cytosol] + H+ [cytosol] + Phosphate [cytosol] + 1,2-dihexadec-9-enoyl-sn-glycerol 3-phosphate [periplasm]. Phosphatidate transport via ABC system (n-C16:1, periplasm), encoded by WP_004209507.1 or WP_037490876.1.
- ATP [cytosol] + H2O [cytosol] + 1,2-dioctadecanoyl-sn-glycerol 3-phosphate [cytosol] => ADP [cytosol] + H+ [cytosol] + Phosphate [cytosol] + 1,2-dioctadecanoyl-sn-glycerol 3-phosphate [periplasm]. Phosphatidate transport via ABC system (n-C18:0, periplasm), encoded by WP_004209507.1 or WP_037490876.1.
- ATP [cytosol] + H2O [cytosol] + 1,2-dioctadec-11-enoyl-sn-glycerol 3-phosphate [cytosol] => ADP [cytosol] + H+ [cytosol] + Phosphate [cytosol] + 1,2-dioctadec-11-enoyl-sn-glycerol 3-phosphate [periplasm]. Phosphatidate transport via ABC system (n-C18:1, periplasm), encoded by WP_004209507.1 or WP_037490876.1.
- Sodium [periplasm] + Phenylacetic acid [periplasm] <=> Sodium [cytosol] + Phenylacetic acid [cytosol]. Phenylacetic acid transport via sodium symport MSF, encoded by WP_004210137.1.
- ATP [cytosol] + H2O [cytosol] + Phosphatidylethanolamine (didodecanoyl, n-C12:0) [cytosol] => ADP [cytosol] + H+ [cytosol] + Phosphate [cytosol] + Phosphatidylethanolamine (didodecanoyl, n-C12:0) [periplasm]. Phosphatidylethanolamine transport via ABC system (n-C12:0, periplasm), encoded by WP_004209507.1 or WP_037490876.1.
- ATP [cytosol] + H2O [cytosol] + Phosphatidylethanolamine (ditetradecanoyl, n-C14:0) [cytosol] => ADP [cytosol] + H+ [cytosol] + Phosphate [cytosol] + Phosphatidylethanolamine (ditetradecanoyl, n-C14:0) [periplasm]. Phosphatidylethanolamine transport via ABC system (n-C14:0, periplasm), encoded by WP_004209507.1 or WP_037490876.1.
- ATP [cytosol] + H2O [cytosol] + Phosphatidylethanolamine (ditetradec-7-enoyl, n-C14:1) [cytosol] => ADP [cytosol] + H+ [cytosol] + Phosphate [cytosol] + Phosphatidylethanolamine (ditetradec-7-enoyl, n-C14:1) [periplasm]. Phosphatidylethanolamine transport via ABC system (n-C14:1, periplasm), encoded by WP_004209507.1 or WP_037490876.1.
- ATP [cytosol] + H2O [cytosol] + Phosphatidylethanolamine (dihexadecanoyl, n-C16:0) [cytosol] => ADP [cytosol] + H+ [cytosol] + Phosphate [cytosol] + Phosphatidylethanolamine (dihexadecanoyl, n-C16:0) [periplasm]. Phosphatidylethanolamine transport via ABC system (n-C16:0, periplasm), encoded by WP_004209507.1 or WP_037490876.1.
- ATP [cytosol] + H2O [cytosol] + Phosphatidylethanolamine (dihexadec-9enoyl, n-C16:1) [cytosol] => ADP [cytosol] + H+ [cytosol] + Phosphate [cytosol] + Phosphatidylethanolamine (dihexadec-9enoyl, n-C16:1) [periplasm]. Phosphatidylethanolamine transport via ABC system (n-C16:1, periplasm), encoded by WP_004209507.1 or WP_037490876.1.
- ATP [cytosol] + H2O [cytosol] + Phosphatidylethanolamine (dioctadecanoyl, n-C18:0) [cytosol] => ADP [cytosol] + H+ [cytosol] + Phosphate [cytosol] + Phosphatidylethanolamine (dioctadecanoyl, n-C18:0) [periplasm]. Phosphatidylethanolamine transport via ABC system (n-C18:0, periplasm), encoded by WP_004209507.1 or WP_037490876.1.
- ATP [cytosol] + H2O [cytosol] + Phosphatidylethanolamine (dioctadec-11-enoyl, n-C18:1) [cytosol] => ADP [cytosol] + H+ [cytosol] + Phosphate [cytosol] + Phosphatidylethanolamine (dioctadec-11-enoyl, n-C18:1) [periplasm]. Phosphatidylethanolamine transport via ABC system (n-C18:1, periplasm), encoded by WP_004209507.1 or WP_037490876.1.
- ATP [cytosol] + H2O [cytosol] + Phosphatidylglycerol (didodecanoyl, n-C12:0) [cytosol] => ADP [cytosol] + H+ [cytosol] + Phosphate [cytosol] + Phosphatidylglycerol (didodecanoyl, n-C12:0) [periplasm]. Phosphatidylglycerol transport via ABC system (n-C12:0, periplasm), encoded by WP_004209507.1 or WP_037490876.1.
- ATP [cytosol] + H2O [cytosol] + Phosphatidylglycerol (ditetradecanoyl, n-C14:0) [cytosol] => ADP [cytosol] + H+ [cytosol] + Phosphate [cytosol] + Phosphatidylglycerol (ditetradecanoyl, n-C14:0) [periplasm]. Phosphatidylglycerol transport via ABC system (n-C14:0, periplasm), encoded by WP_004209507.1 or WP_037490876.1.
- ATP [cytosol] + H2O [cytosol] + Phosphatidylglycerol (ditetradec-7-enoyl, n-C14:1) [cytosol] => ADP [cytosol] + H+ [cytosol] + Phosphate [cytosol] + Phosphatidylglycerol (ditetradec-7-enoyl, n-C14:1) [periplasm]. Phosphatidylglycerol transport via ABC system (n-C14:1, periplasm), encoded by WP_004209507.1 or WP_037490876.1.
- ATP [cytosol] + H2O [cytosol] + Phosphatidylglycerol (dihexadecanoyl, n-C16:0) [cytosol] => ADP [cytosol] + H+ [cytosol] + Phosphate [cytosol] + Phosphatidylglycerol (dihexadecanoyl, n-C16:0) [periplasm]. Phosphatidylglycerol transport via ABC system (n-C16:0, periplasm), encoded by WP_004209507.1 or WP_037490876.1.
- ATP [cytosol] + H2O [cytosol] + Phosphatidylglycerol (dihexadec-9-enoyl, n-C16:1) [cytosol] => ADP [cytosol] + H+ [cytosol] + Phosphate [cytosol] + Phosphatidylglycerol (dihexadec-9-enoyl, n-C16:1) [periplasm]. Phosphatidylglycerol transport via ABC system (n-C16:1, periplasm), encoded by WP_004209507.1 or WP_037490876.1.
- ATP [cytosol] + H2O [cytosol] + Phosphatidylglycerol (dioctadecanoyl, n-C18:0) [cytosol] => ADP [cytosol] + H+ [cytosol] + Phosphate [cytosol] + Phosphatidylglycerol (dioctadecanoyl, n-C18:0) [periplasm]. Phosphatidylglycerol transport via ABC system (n-C18:0, periplasm), encoded by WP_004209507.1 or WP_037490876.1.
- ATP [cytosol] + H2O [cytosol] + Phosphatidylglycerol (dioctadec-11-enoyl, n-C18:1) [cytosol] => ADP [cytosol] + H+ [cytosol] + Phosphate [cytosol] + Phosphatidylglycerol (dioctadec-11-enoyl, n-C18:1) [periplasm]. Phosphatidylglycerol transport via ABC system (n-C18:1, periplasm), encoded by WP_004209507.1 or WP_037490876.1.
- ATP [cytosol] + H2O [cytosol] + Phosphatidylglycerophosphate (didodecanoyl, n-C12:0) [cytosol] => ADP [cytosol] + H+ [cytosol] + Phosphate [cytosol] + Phosphatidylglycerophosphate (didodecanoyl, n-C12:0) [periplasm]. Phosphatidylglycerophosphate transport via ABC system (n-C12:0, periplasm), encoded by WP_004209507.1 or WP_037490876.1.
- ATP [cytosol] + H2O [cytosol] + Phosphatidylglycerophosphate (ditetradecanoyl, n-C14:0) [cytosol] => ADP [cytosol] + H+ [cytosol] + Phosphate [cytosol] + Phosphatidylglycerophosphate (ditetradecanoyl, n-C14:0) [periplasm]. Phosphatidylglycerophosphate transport via ABC system (n-C14:0, periplasm), encoded by WP_004209507.1 or WP_037490876.1.
- ATP [cytosol] + H2O [cytosol] + Phosphatidylglycerophosphate (ditetradec-7-enoyl, n-C14:1) [cytosol] => ADP [cytosol] + H+ [cytosol] + Phosphate [cytosol] + Phosphatidylglycerophosphate (ditetradec-7-enoyl, n-C14:1) [periplasm]. Phosphatidylglycerophosphate transport via ABC system (n-C14:1, periplasm), encoded by WP_004209507.1 or WP_037490876.1.
- ATP [cytosol] + H2O [cytosol] + Phosphatidylglycerophosphate (dihexadecanoyl, n-C16:0) [cytosol] => ADP [cytosol] + H+ [cytosol] + Phosphate [cytosol] + Phosphatidylglycerophosphate (dihexadecanoyl, n-C16:0) [periplasm]. Phosphatidylglycerophosphate transport via ABC system (n-C16:0, periplasm), encoded by WP_004209507.1 or WP_037490876.1.
- ATP [cytosol] + H2O [cytosol] + Phosphatidylglycerophosphate (dihexadec-9-enoyl, n-C16:1) [cytosol] => ADP [cytosol] + H+ [cytosol] + Phosphate [cytosol] + Phosphatidylglycerophosphate (dihexadec-9-enoyl, n-C16:1) [periplasm]. Phosphatidylglycerophosphate transport via ABC system (n-C16:1, periplasm), encoded by WP_004209507.1 or WP_037490876.1.
- ATP [cytosol] + H2O [cytosol] + Phosphatidylglycerophosphate (dioctadecanoyl, n-C18:0) [cytosol] => ADP [cytosol] + H+ [cytosol] + Phosphate [cytosol] + Phosphatidylglycerophosphate (dioctadecanoyl, n-C18:0) [periplasm]. Phosphatidylglycerophosphate transport via ABC system (n-C18:0, periplasm), encoded by WP_004209507.1 or WP_037490876.1.
- ATP [cytosol] + H2O [cytosol] + Phosphatidylglycerophosphate (dioctadec-11-enoyl, n-C18:1) [cytosol] => ADP [cytosol] + H+ [cytosol] + Phosphate [cytosol] + Phosphatidylglycerophosphate (dioctadec-11-enoyl, n-C18:1) [periplasm]. Phosphatidylglycerophosphate transport via ABC system (n-C18:1, periplasm), encoded by WP_004209507.1 or WP_037490876.1.
- H2O [cytosol] + Diphosphate [cytosol] => 2 Phosphate [cytosol] + H+ [periplasm]. Inorganic diphosphatase (one proton translocation) (periplasm) (EC 3.6.1.1), encoded by WP_004208834.1.
- H+ [periplasm] + Propionate (n-C3:0) [periplasm] => H+ [cytosol] + Propionate (n-C3:0) [cytosol]. H+/Propionate symporter (periplasm), no gene assigned.
- ATP [cytosol] + H2O [cytosol] + L-Prolinylglycine [periplasm] => ADP [cytosol] + H+ [cytosol] + Phosphate [cytosol] + L-Prolinylglycine [cytosol]. L-Prolinylglycine (Pro-Gly) transport via ABC system (periplasm), no gene assigned.
- H+ [periplasm] + L-Proline [periplasm] <=> H+ [cytosol] + L-Proline [cytosol]. L-proline reversible transport via proton symport (periplasm), encoded by WP_037490453.1.
- ATP [cytosol] + H2O [cytosol] + D-Ribose [periplasm] => ADP [cytosol] + H+ [cytosol] + Phosphate [cytosol] + D-Ribose [cytosol]. D-ribose transport via ABC system (periplasm) (EC 3.6.3.17), encoded by WP_004208982.1.
- ATP [cytosol] + H2O [cytosol] + Salmochelin-S4 [cytosol] => ADP [cytosol] + H+ [cytosol] + Phosphate [cytosol] + Salmochelin-S4 [periplasm]. Salmochelin S4 transport via ABC system periplasm, encoded by WP_051156963.1.
- H+ [periplasm] + Shikimate [periplasm] => H+ [cytosol] + Shikimate [cytosol]. Shikimate transport in via proton symport (periplasm), encoded by WP_004208088.1.
- 2 H+ [periplasm] + Succinate [periplasm] => 2 H+ [cytosol] + Succinate [cytosol]. Succinate transport via proton symport (2 H) (periplasm), encoded by WP_004207202.1 or A6768_RS15890 [WP_004208144_1].
- ATP [cytosol] + H2O [cytosol] + Sulfoacetate [periplasm] => ADP [cytosol] + H+ [cytosol] + Phosphate [cytosol] + Sulfoacetate [cytosol]. Sulfoacetate transport via ABC system (periplasm), encoded by (WP_004207515.1 and WP_004207519.1 and WP_004207520.1) or (WP_004207519.1 and WP_004207520.1 and WP_004207524.1).
- ATP [cytosol] + H2O [cytosol] + Taurine [periplasm] => ADP [cytosol] + H+ [cytosol] + Phosphate [cytosol] + Taurine [cytosol]. Taurine transport via ABC system (periplasm) (EC 3.6.3.36), encoded by WP_004207519.1 and WP_004207520.1 and WP_004207524.1.
- H+ [periplasm] + 4-Hydroxybenzoate [periplasm] <=> 4-Hydroxybenzoate [cytosol] + H+ [cytosol]. UHBZ1t LPAREN pp RPAREN, encoded by WP_004207113.1.
- Urea [periplasm] <=> Urea [cytosol]. Urea transport via facilitate diffusion (periplasm), encoded by WP_047099721.1.
- H+ [periplasm] + Vanillate [periplasm] <=> H+ [cytosol] + Vanillate [cytosol]. Vanillateproton symport transport, encoded by WP_004208324.1.
- H+ [periplasm] + Vanillin [periplasm] <=> H+ [cytosol] + Vanillin [cytosol]. Vanillinproton symport transport, encoded by WP_004208324.1.
- Zinc [cytosol] + H+ [periplasm] + Potassium [periplasm] => H+ [cytosol] + Potassium [cytosol] + Zinc [periplasm]. Zinc transport out via antiport (periplasm), encoded by WP_004210789.1 and WP_004212877.1 and WP_004212878.1 and WP_004212987.1.
- L-Arabinose [periplasm] + H+ [periplasm] <=> L-Arabinose [cytosol] + H+ [cytosol]. L-arabinose transport via proton symport (periplasm), no gene assigned.
- L-Arabinose [cytosol] + H+ [periplasm] => H+ [cytosol] + L-Arabinose [periplasm]. L-arabinose transport via proton antiport (periplasm), encoded by WP_004212549.1.
- H+ [periplasm] + Arsenate [periplasm] <=> Arsenate [cytosol] + H+ [cytosol]. Arsenate reversible transport via symport (periplasm), encoded by A6768_RS16350 [WP_004208257_1].
- Arsenate [cytosol] + Sodium [periplasm] => Sodium [cytosol] + Arsenate [periplasm]. Arsenate transporter via sodium antiport (periplasm), encoded by WP_004210521.1.
- D-Carnitine [periplasm] + H+ [periplasm] <=> D-Carnitine [cytosol] + H+ [cytosol]. D-carnitine outward transport (H+ antiport), encoded by WP_037490453.1.
- D-Carnitine [cytosol] + L-Carnitine [periplasm] => L-Carnitine [cytosol] + D-Carnitine [periplasm]. L-carnitine/D-carnitine antiporter (periplasm), no gene assigned.
- ATP [cytosol] + H2O [cytosol] + L-Cysteine [periplasm] => ADP [cytosol] + L-Cysteine [cytosol] + H+ [cytosol] + Phosphate [cytosol]. L-cysteine uptake via ABC system (periplasm) (EC 3.6.3.21), no gene assigned.
- L-Cysteine [cytosol] => L-Cysteine [periplasm]. L-cysteine export via facilitated transport, encoded by WP_004212331.1.
- GTP [cytosol] + H2O [cytosol] + Fe2+ [periplasm] => Fe2+ [cytosol] + GDP [cytosol] + H+ [cytosol] + Phosphate [cytosol]. Iron (II) transport via ABC system (GTP) (periplasm), encoded by ychF [WP_004207317_1].
- Fe2+ [cytosol] + H+ [periplasm] + Potassium [periplasm] => H+ [cytosol] + Potassium [cytosol] + Fe2+ [periplasm]. Iron(II) transport out via antiport (periplasm), encoded by WP_004210789.1 and WP_004212877.1 and WP_004212878.1 and WP_004212987.1.
- H+ [cytosol] + Indole [cytosol] => H+ [periplasm] + Indole [periplasm]. Indole transport via proton symport, irreversible (periplasm), encoded by A6768_RS10725 [WP_004207584_1] or (A6768_RS10720 [WP_004207583_1] and A6768_RS10725 [WP_004207584_1]) or (A6768_RS10720 [WP_004207583_1] and A6768_RS10725 [WP_004207584_1] and WP_004210713.1).
- H+ [periplasm] + Indole [periplasm] <=> H+ [cytosol] + Indole [cytosol]. Indole transport via proton symport, reversible (periplasm), no gene assigned.
- H+ [periplasm] + Melibiose [periplasm] => H+ [cytosol] + Melibiose [cytosol]. Melibiose transport in via symport (periplasm), encoded by WP_004209355.1.
- Melibiose [cytosol] + H+ [periplasm] => H+ [cytosol] + Melibiose [periplasm]. Melibiose transport in via antiport (periplasm), encoded by WP_004212549.1.
- L-Threonine [cytosol] + H+ [periplasm] => H+ [cytosol] + L-Threonine [periplasm]. L-threonine efflux transport via proton antiport (periplasm), encoded by WP_004207690.1 or WP_004210767.1.
- H+ [periplasm] + L-Threonine [periplasm] <=> H+ [cytosol] + L-Threonine [cytosol]. L-threonine reversible transport via proton symport (periplasm), no gene assigned.

Genes: WP_004207113.1, WP_004212453.1, WP_037490743.1, ptsP, A6768_RS15630, WP_004212458.1, WP_004207202.1, WP_004210137.1, WP_004212591.1, WP_004207124.1, WP_004210891.1, WP_004212549.1, WP_004210203.1, WP_004210521.1, A6768_RS16350, A6768_RS15890, WP_004209751.1, A6768_RS23580, WP_004207515.1, WP_004207519.1, WP_004207520.1, WP_004207524.1, WP_004208407.1, WP_004210789.1, WP_004212877.1, WP_004212878.1, WP_004212987.1, WP_004208055.1, WP_037490453.1, WP_004212331.1, WP_004208225.1, WP_004212149.1, ychF, WP_051156963.1, WP_004208380.1, WP_004207090.1, WP_004207760.1, WP_004208927.1, WP_004210633.1, WP_004211035.1, WP_004211417.1, WP_047099721.1, WP_004211704.1, WP_004208481.1, WP_004208482.1, WP_004208483.1, WP_004207690.1, WP_004208918.1, A6768_RS10725, A6768_RS10720, WP_004210713.1, WP_004211330.1, WP_004212483.1, WP_004207323.1, WP_004209355.1, WP_004209507.1, WP_037490876.1, WP_004208834.1, WP_004208982.1, WP_004208088.1, WP_004210767.1, WP_004208324.1